Organism: Lupinus albus
Source: MapMan bin assignment (PLAZA 5.0)

Sensing and signalling (4):
Lalb_Chr10g0093231, Lalb_Chr18g0055171, Lalb_Chr18g0058671, Lalb_Chr20g0120841

Heat (9):
Lalb_Chr02g0159021, Lalb_Chr03g0024391, Lalb_Chr03g0036871, Lalb_Chr05g0228771, Lalb_Chr10g0093191, Lalb_Chr13g0302911, Lalb_Chr16g0381201, Lalb_Chr16g0392081, Lalb_Chr23g0268281

Cold (16):
Lalb_Chr03g0025031, Lalb_Chr19g0133461, Lalb_Chr21g0304911, Lalb_Chr11g0069251, Lalb_Chr25g0285211, Lalb_Chr03g0031111, Lalb_Chr19g0139191, Lalb_Chr12g0202451, Lalb_Chr21g0316931, Lalb_Chr01g0001721, Lalb_Chr06g0160961, Lalb_Chr16g0377481, Lalb_Chr23g0272891, Lalb_Chr25g0285961, Lalb_Chr01g0007031, Lalb_Chr09g0320081

MapMan bin: External stimuli response > temperature
Identifier: 26.4
Parent bin: External stimuli response
Child terms with annotated genes: External stimuli response > temperature > sensing and signalling (4); External stimuli response > temperature > heat response (9); External stimuli response > temperature > cold response (16)
